Amino sugar and nucleotide sugar metabolism - Paramicrobacterium salitolerans CJ85
KEGG pathway psae00520
Organism: Paramicrobacterium salitolerans CJ85
Genes are placed on KEGG's reference pathway by orthology. The organism may not use every step.
Only part of this genome's gene assignments is listed here.
Class: Metabolism > Glycan biosynthesis and metabolism

UDP-GlcNAc biosynthesis, prokaryotes, Fru-6P => UDP-GlcNAc (module M00909, complete in this genome)
1) D-Fructose 6-phosphate => D-Glucosamine 6-phosphate. Reaction R00768.
2) D-Glucosamine 6-phosphate <=> alpha-D-Glucosamine 1-phosphate. Reaction R02060.
3) alpha-D-Glucosamine 1-phosphate => N-Acetyl-alpha-D-glucosamine 1-phosphate. Acetyl-CoA + alpha-D-Glucosamine 1-phosphate <=> CoA + N-Acetyl-alpha-D-glucosamine 1-phosphate (R05332, EC 2.3.1.157). Catalysed by bifunctional UDP-N-acetylglucosamine pyrophosphorylase / glucosamine-1-phosphate N-acetyltransferase: glmU (ACSAGD_04220).
4) N-Acetyl-alpha-D-glucosamine 1-phosphate => UDP-N-acetyl-alpha-D-glucosamine. UTP + N-Acetyl-alpha-D-glucosamine 1-phosphate <=> Diphosphate + UDP-N-acetyl-alpha-D-glucosamine (R00416, EC 2.7.7.23). Catalysed by bifunctional UDP-N-acetylglucosamine pyrophosphorylase / glucosamine-1-phosphate N-acetyltransferase: glmU.

UDP-Glc biosynthesis, Glc => UDP-Glc (module M00549, partly present)
1) alpha-D-Glucose => alpha-D-Glucose 6-phosphate. Polyphosphate + alpha-D-Glucose <=> Polyphosphate + alpha-D-Glucose 6-phosphate (R02189, EC 2.7.1.63). Catalysed by polyphosphate glucokinase: ppgK (ACSAGD_07005).
2) alpha-D-Glucose 6-phosphate <=> D-Glucose 1-phosphate. D-Glucose 1-phosphate <=> alpha-D-Glucose 6-phosphate (R00959, EC 5.4.2.2). Catalysed by phosphoglucomutase: pgm (ACSAGD_01460).
3) D-Glucose 1-phosphate <=> UDP-glucose. Reaction R00289.

Further reactions
- UDP-glucose <=> UDP-alpha-D-galactose (R00291, EC 5.1.3.2). Catalysed by UDP-glucose 4-epimerase: galE (ACSAGD_08960).

Modules complete in this genome
- UDP-GlcNAc biosynthesis, prokaryotes, Fru-6P => UDP-GlcNAc (M00909)
- UDP-Galf biosynthesis, UDP-Glc => UDP-Galf (M01004)
